One subsystem of Gut microbiome atlas model msp_0743, a genome-scale metabolic model of unclassified Bacteroidales (metagenomic species pangenome msp_0743): 5 reactions.
The model file names no subsystems; reactions are grouped by the subsystem or pathway that their identifiers have in BiGG, VMH, KEGG or MetaCyc, so a group may be only a fragment of its pathway.

reaction | equation | compartment | EC | gene rule | PMID
Biotin:CoA ligase (AMP-forming) | PPi + Biotinyl-5-AMP → ATP + H+ + BIOT | cytosol | 6.2.1.11, 6.3.4.9, 6.3.4.10, 6.3.4.11, 6.3.4.15 | - | -
7,8-Diaminononanoate:carbon-dioxide cyclo-ligase | ATP + CO2 + 7-8-Diaminononanoate → ADP + Phosphate + 3 H+ + Dethiobiotin | cytosol | 6.3.3.3 | - | -
6-Carboxyhexanoyl-CoA:L-alanine C-carboxyhexanoyltransferase | L-Alanine + H+ + Pimeloyl-CoA → CoA + CO2 + 8-Amino-7-oxononanoate | cytosol | 2.3.1.47 | - | -
S-Adenosyl-L-methionine:8-amino-7-oxononanoate aminotransferase | 7-8-Diaminononanoate + S-Adenosyl-4-methylthio-2-oxobutanoate → S-Adenosyl-L-methionine + 8-Amino-7-oxononanoate | cytosol | 2.6.1.62 | - | -
Biotinyl-5'-AMP:apo-[carboxylase] ligase (AMP-forming) | Biotinyl-5-AMP + Apo-[carboxylase] → AMP + Holo-[carboxylase] | cytosol | 6.3.4.9, 6.3.4.10, 6.3.4.11, 6.3.4.15 | - | -

Subsystem: Biotin metabolism